MapMan bin: Cellular respiration > oxidative phosphorylation > ATP synthase complex > peripheral MF1 subcomplex > subunit beta
Species: Setaria italica
Database: MapMan bin assignment (PLAZA 5.0)
Identifier: 2.4.6.2.2
Parent bin: Cellular respiration > oxidative phosphorylation > ATP synthase complex > peripheral MF1 subcomplex

Genes assigned to this bin (3):
- Seita.3G154800
- Seita.5G081600
- Seita.5G274400
